Organism: Eragrostis curvula
Source: MapMan bin assignment (PLAZA 5.0)

ATPase component (1):
EJB05_31671

Regulatory component (2):
EJB05_45041, EJB05_45046

MapMan bin: Vesicle trafficking > endocytic trafficking > ESCRT-mediated sorting > VPS4-VTA1 ESCRT-disassembly complex
Identifier: 22.4.1.4
Parent bin: Vesicle trafficking > endocytic trafficking > ESCRT-mediated sorting
Child terms with annotated genes: Vesicle trafficking > endocytic trafficking > ESCRT-mediated sorting > VPS4-VTA1 ESCRT-disassembly complex > ATPase component VPS4/SKD1 (1); Vesicle trafficking > endocytic trafficking > ESCRT-mediated sorting > VPS4-VTA1 ESCRT-disassembly complex > regulatory component VTA1 (2)
